Starch and sucrose metabolism in Brevibacterium casei S18
Subsystem of AGORA2 Brevibacterium casei S18, a genome-scale metabolic model of Brevibacterium casei S18, version 2.01. It holds 5 reactions and 7 genes.

- Water + Sucrose 6-phosphate => D-Fructose + D-Glucose 6-phosphate in the cytosol. beta-fructofuranosidase (EC 3.2.1.26), no gene assigned.
- D-Glucose 6-phosphate + UDPglucose => proton + alpha,alpha-Trehalose 6-phosphate + UDP in the cytosol. alpha,alpha-trehalose-phosphate synthase (UDP-forming) (EC 2.4.1.15), encoded by g.25726.CDS.2330 or g.25726.CDS.129.
- Water + alpha,alpha-Trehalose 6-phosphate => hydrogenphosphate + Trehalose in the cytosol. trehalose-phosphatase (EC 3.1.3.12), encoded by g.25726.CDS.1087 or g.25726.CDS.483.
- 3-Phospho-D-glyceroyl phosphate + D-Glucose 1-phosphate <=> 3-Phospho-D-glycerate + Alpha-D-Glucose 1,6-bisphosphate in the cytosol. 3 phospho D glyceroyl phosphate alpha D glucose 1 phosphate 6 phosphotransferase, encoded by g.25726.CDS.2992.
- Water + Maltose => 2 D-glucose in the cytosol. Alpha-Glucosidase (EC 3.2.1.20), encoded by g.25726.CDS.2363 or g.25726.CDS.2149.